Riboflavin/FAD biosynthesis in Spirochaeta africana DSM 8902

Genome GCF_000242595.2 (Spirochaetota); 7 of 12 orthologous groups present.

- ribA, GTP cyclohydrolase II (COG0807; EC 3.5.4.25): SPIAF_RS04135 (WP_041396993.1, 200 aa)
  GTP + 4 H2O = 2,5-diamino-6-hydroxy-4-(5-phosphoribosylamino)-pyrimidine + formate + 2 phosphate + 3 H(+)
- RibD1, Diaminohydroxyphosphoribosylaminopyrimidine deaminase (COG0117; EC 3.5.4.26): SPIAF_RS06565 (WP_014455386.1, 388 aa)
  2,5-diamino-6-hydroxy-4-(5-phosphoribosylamino)-pyrimidine + H2O + H(+) = 5-amino-6-(5-phospho-D-ribosylamino)uracil + NH4(+)
- RibD2, 5-amino-6-(5-phosphoribosylamino)uracil reductase (COG1985; EC 1.1.1.193): SPIAF_RS06565 (WP_014455386.1, 388 aa)
  5-amino-6-(5-phospho-D-ribitylamino)uracil + NADP(+) = 5-amino-6-(5-phospho-D-ribosylamino)uracil + NADPH + H(+)
- RibB, 3,4-dihydroxy-2-butanone 4-phosphate synthase (COG0108; EC 4.1.99.12): SPIAF_RS06555 (WP_014455384.1, 225 aa)
  D-ribulose 5-phosphate = (2S)-2-hydroxy-3-oxobutyl phosphate + formate + H(+)
- RibE, 6,7-dimethyl-8-ribityllumazine synthase (COG0054; EC 2.5.1.78): SPIAF_RS06550 (WP_014455383.1, 158 aa)
  (2S)-2-hydroxy-3-oxobutyl phosphate + 5-amino-6-(D-ribitylamino)uracil = 6,7-dimethyl-8-(1-D-ribityl)lumazine + phosphate + 2 H2O + H(+)
- RibC, Riboflavin synthase (COG0307; EC 2.5.1.9): SPIAF_RS06560 (WP_014455385.1, 219 aa)
  2 6,7-dimethyl-8-(1-D-ribityl)lumazine + H(+) = 5-amino-6-(D-ribitylamino)uracil + riboflavin
- RibF1, FAD synthase (COG0196; EC 2.7.7.2): SPIAF_RS07585 (WP_014455579.1, 260 aa)
  FMN + ATP + H(+) = FAD + diphosphate
Not found in this genome: gch3 (COG2429), ArfB (COG1402), RibCA (COG1731), RifK (COG1339), RibL (COG0615)
